Pathway: Sulfur metabolism - Ephemeroptericola cinctiostellae
KEGG pathway hyf00920
Organism: Ephemeroptericola cinctiostellae (Prokaryotes > Bacteria > Betaproteobacteria > Ephemeroptericola)
Derived from the reference map by orthology, which does not show that the pathway is active here.
Class: Metabolism > Energy metabolism

Assimilatory sulfate reduction, sulfate => H2S (module M00176, partly present)
1) Sulfate <=> Adenylyl sulfate. ATP + Sulfate <=> Diphosphate + Adenylyl sulfate (R00529, EC 2.7.7.4). Catalysed by bifunctional enzyme CysN/CysC: cysNC_1 (DTO96_100802); sulfate adenylyltransferase subunit 1: cysNC_2 (DTO96_101783); sulfate adenylyltransferase subunit 2: cysD_1 (DTO96_100803), cysD_2 (DTO96_101781).
2) Adenylyl sulfate => 3'-Phosphoadenylyl sulfate. ATP + Adenylyl sulfate <=> ADP + 3'-Phosphoadenylyl sulfate (R00509, EC 2.7.1.25). Catalysed by bifunctional enzyme CysN/CysC: cysNC_1.
3) 3'-Phosphoadenylyl sulfate => Sulfite. Thioredoxin + 3'-Phosphoadenylyl sulfate <=> Thioredoxin disulfide + Sulfite + Adenosine 3',5'-bisphosphate (R02021, EC 1.8.4.8). Catalysed by phosphoadenosine phosphosulfate reductase: cysH (DTO96_101780).
4) Sulfite <=> Hydrogen sulfide. Hydrogen sulfide + 3 NADP+ + 3 H2O <=> Sulfite + 3 NADPH + 3 H+ (R00858, EC 1.8.1.2). Catalysed by sulfite reductase (NADPH) hemoprotein beta-component: sir (DTO96_101778).

Dimethylsulfoniopropionate (DMSP) degradation, demethylation pathway, DMSP => methanethiol (module M00990, partly present)
1) S,S-Dimethyl-beta-propiothetin => 3-(Methylthio)propanoate. Reaction R10333. No gene is listed for this step.
2) 3-(Methylthio)propanoate => 3-(Methylthio)propanoyl-CoA. ATP + 3-(Methylthio)propanoate + CoA <=> AMP + Diphosphate + 3-(Methylthio)propanoyl-CoA (R10820, EC 6.2.1.44). Catalysed by 3-(methylthio)propionyl---CoA ligase: DTO96_100957.
3) 3-(Methylthio)propanoyl-CoA => 3-(Methylthio)acryloyl-CoA. 3-(Methylthio)propanoyl-CoA + Acceptor <=> 3-(Methylthio)acryloyl-CoA + Reduced acceptor (R11130, EC 1.3.99.41). Catalysed by 3-(methylsulfanyl)propanoyl-CoA dehydrogenase: dmdC_1 (DTO96_100369), dmdC_2 (DTO96_101003).
4) 3-(Methylthio)acryloyl-CoA => Methanethiol + Acetaldehyde. Reaction R10936. No gene is listed for this step.

Further reactions
* L-Serine => O-Acetyl-L-serine. L-Serine + Acetyl-CoA <=> O-Acetyl-L-serine + CoA (R00586, EC 2.3.1.30). Catalysed by serine O-acetyltransferase: cysE (DTO96_100513).
* 3'-Phosphoadenylyl sulfate => Adenylyl sulfate. 3'-Phosphoadenylyl sulfate + H2O <=> Adenylyl sulfate + Orthophosphate (R00508, EC 3.1.3.7). Catalysed by 3'(2'), 5'-bisphosphate nucleotidase: cysQ (DTO96_100800).
* Hydrogen sulfide => Polysulfide. n Hydrogen sulfide + n Quinone <=> Polysulfide + n Hydroquinone (R10152, EC 1.8.5.4). Catalysed by sulfide:quinone oxidoreductase: blh_1 (DTO96_100372).
* Thiosulfate => Sulfite. Thiosulfate + Cyanide ion <=> Sulfite + Thiocyanate (R01931, EC 2.8.1.1). Catalysed by thiosulfate/3-mercaptopyruvate sulfurtransferase: sseB (DTO96_102005).
* L-Homoserine => O-Succinyl-L-homoserine. Succinyl-CoA + L-Homoserine <=> CoA + O-Succinyl-L-homoserine (R01777, EC 2.3.1.46). Catalysed by homoserine O-acetyltransferase/O-succinyltransferase: metX (DTO96_100354).

Modules complete in this genome
* Cysteine biosynthesis, serine => cysteine (M00021)
